Pathway: Dioxin degradation - Martelella mediterranea
KEGG pathway mmed00621
Organism: Martelella mediterranea (Prokaryotes > Bacteria > Alphaproteobacteria > Martelella)
The steps and any description are KEGG's general ones. This genome's genes are matched to them by orthology.
Class: Metabolism > Xenobiotics biodegradation and metabolism

Reactions:
* 2-Hydroxy-2,4-pentadienoate => 4-Hydroxy-2-oxopentanoate. 2-Hydroxy-2,4-pentadienoate + H2O <=> 4-Hydroxy-2-oxopentanoate (R02601, EC 4.2.1.80). Catalysed by 2-keto-4-pentenoate hydratase: mhpD (Mame_00144).
* 4-Hydroxy-2-oxopentanoate => Pyruvate + Acetaldehyde. Acetaldehyde + Pyruvate <=> 4-Hydroxy-2-oxopentanoate (R00750, EC 4.1.3.39). Catalysed by 4-hydroxy 2-oxovalerate aldolase: mhpE (Mame_00137).
* Acetaldehyde => Acetyl-CoA. Acetaldehyde + CoA + NAD+ <=> Acetyl-CoA + NADH + H+ (R00228, EC 1.2.1.10). Catalysed by acetaldehyde dehydrogenase: mhpF (Mame_00138).
* 2-Hydroxymuconate <=> gamma-Oxalocrotonate (R03966, EC 5.3.2.6). Catalysed by 4-oxalocrotonate tautomerase: Mame_01209.
